A KEGG organism pathway
Organism: Trachemys scripta elegans (red-eared slider) (Eukaryotes > Animals > Reptiles > Testudines)
Derived from the reference map by orthology, which does not show that the pathway is active here.

Genes:
  POLE (117888193): DNA polymerase epsilon catalytic subunit A [K02324; EC 2.7.7.7]
  POLE2 (117876624): DNA polymerase epsilon subunit 2 isoform X1 [K02325; EC 2.7.7.7]
  POLE3 (117889321): DNA polymerase epsilon subunit 3 isoform X1 [K02326; EC 2.7.7.7]
  POLD2 (117872868): DNA polymerase delta subunit 2 [K02328]
  POLB (117873056): DNA polymerase beta isoform X1 [K02330; EC 2.7.7.7, 4.2.99.-]
  POLG (117883735): DNA polymerase subunit gamma-1 isoform X1 [K02332; EC 2.7.7.7]
  POLG2 (117887072): LOW QUALITY PROTEIN: DNA polymerase subunit gamma-2, mitochondrial [K02333]
  POLD3 (117871284): DNA polymerase delta subunit 3 isoform X1 [K03504]
  POLD4 (117876030): DNA polymerase delta subunit 4 isoform X1 [K03505]
  POLE4 (117868857): DNA polymerase epsilon subunit 4 isoform X1 [K03506; EC 2.7.7.7]
  POLL (117879886): DNA polymerase lambda [K03512; EC 2.7.7.7, 4.2.99.-]
  MUTYH (117881843): adenine DNA glycosylase isoform X1 [K03575; EC 3.2.2.31]
  UNG (117888251): uracil-DNA glycosylase [K03648; EC 3.2.2.27]
  MPG (117883610): DNA-3-methyladenine glycosylase isoform X1 [K03652; EC 3.2.2.21]
  OGG1 (117879958): N-glycosylase/DNA lyase [K03660; EC 3.2.2.-, 4.2.99.18]
  117873883: flap endonuclease 1-like [K04799; EC 3.1.-.-]
  FEN1 (117877430): flap endonuclease 1 [K04799; EC 3.1.-.-]
  PCNA (117872928): proliferating cell nuclear antigen isoform X1 [K04802]
  PARG (117880774): poly(ADP-ribose) glycohydrolase isoform X1 [K07759; EC 3.2.1.143]
  NEIL2 (117875406): endonuclease 8-like 2 [K10568; EC 3.2.2.-, 4.2.99.18]
  NEIL3 (117878346): endonuclease 8-like 3 isoform X1 [K10569; EC 3.2.2.-, 4.2.99.18]
  LIG1 (117889277): DNA ligase 1 [K10747; EC 6.5.1.1, 6.5.1.6, 6.5.1.7]
  RFC1 (117877775): replication factor C subunit 1 [K10754]
  RFC2 (117867527): replication factor C subunit 2 [K10755]
  RFC4 (117883137): replication factor C subunit 4 [K10755]
  RFC3 (117871044): replication factor C subunit 3 [K10756]
  RFC5 (117888003): replication factor C subunit 5 isoform X1 [K10756]
  APEX1 (117885342): DNA-(apurinic or apyrimidinic site) lyase [K10771; EC 3.1.11.2]
  NTHL1 (117884465): endonuclease III-like protein 1 [K10773; EC 3.2.2.-, 4.2.99.18]
  LIG3 (117867654): DNA ligase 3 [K10776; EC 6.5.1.1]
  PARP4 (117871134): protein mono-ADP-ribosyltransferase PARP4 isoform X1 [K10798; EC 2.4.2.-]
  PARP3 (117880625): protein mono-ADP-ribosyltransferase PARP3 [K10798; EC 2.4.2.-]
  PARP2 (117885609): poly [ADP-ribose] polymerase 2 isoform X1 [K10798, K28005; EC 2.4.2.-, 2.4.2.30]
  SMUG1 (117889057): single-strand selective monofunctional uracil DNA glycosylase isoform X1 [K10800; EC 3.2.2.-]
  MBD4 (117879893): methyl-CpG-binding domain protein 4 isoform X1 [K10801; EC 3.2.2.-]
  HMGB1 (117871069): high mobility group protein B1 [K10802]
  XRCC1 (117869650): DNA repair protein XRCC1 isoform X1 [K10803]
  XNDC1N (117871350): putative short transient receptor potential channel 2-like protein [K10803]
  TDP1 (117876197): tyrosyl-DNA phosphodiesterase 1 isoform X1 [K10862; EC 3.1.4.-]
  APTX (117878704): aprataxin isoform X1 [K10863; EC 3.6.1.70, 3.6.1.71, 3.6.1.72]
  ADPRS (117868315): ADP-ribose glycohydrolase ARH3 [K11687; EC 3.2.1.143]
  TDG (117881386): G/T mismatch-specific thymine DNA glycosylase isoform X1 [K20813; EC 3.2.2.29]
  PARP1 (117874516): poly [ADP-ribose] polymerase 1 [K24070; EC 2.4.2.30]

Name of this pathway: Base excision repair - Trachemys scripta elegans (red-eared slider)
KEGG pathway tst03410
Class: Genetic Information Processing > Replication and repair

Base excision repair (BER) is the predominant DNA damage repair pathway for the processing of small base lesions, derived from oxidation and alkylation damages. BER is normally defined as DNA repair initiated by lesion-specific DNA glycosylases and completed by either of the two sub-pathways: short-patch BER where only one nucleotide is replaced and long-patch BER where 2-13 nucleotides are replaced. Each sub-pathway of BER relies on the formation of protein complexes that assemble at the site of the DNA lesion and facilitate repair in a coordinated fashion. This process of complex formation appears to provide an increase in specificity and efficiency to the BER pathway, thereby facilitating the maintenance of genome integrity by preventing the accumulation of highly toxic repair intermediates.
